3-deoxy-D-manno-octulosonate biosynthesis in Pectobacterium atrosepticum SCRI1043

Class: Carbohydrate biosynthesis. Proteins placed by automatic annotation (unreviewed entries).

Sub-pathway: 3-deoxy-D-manno-octulosonate from D-ribulose 5-phosphate
Step 3 of 3: 3-deoxy-manno-octulosonate-8-phosphatase (EC 3.1.3.45). Genes: ECA0292 (Q6DAG1)
  3-deoxy-alpha-D-manno-2-octulosonate-8-phosphate + H2O = 3-deoxy-alpha-D-manno-oct-2-ulosonate + phosphate [RHEA:11500]
